L-tryptophan biosynthesis in Microstroma glucosiphilum

Class: Amino-acid biosynthesis. Proteins placed by automatic annotation (unreviewed entries).

Sub-pathway: L-tryptophan from chorismate
Step 4 of 5: indole-3-glycerol-phosphate synthase (EC 4.1.1.48); phosphoribosylanthranilate isomerase (EC 5.3.1.24); anthranilate synthase (EC 4.1.3.27). Genes: BCV69DRAFT_309484 (A0A316UEG1)
  1-(2-carboxyphenylamino)-1-deoxy-D-ribulose 5-phosphate + H(+) = (1S,2R)-1-C-(indol-3-yl)glycerol 3-phosphate + CO2 + H2O [RHEA:23476]
  N-(5-phospho-beta-D-ribosyl)anthranilate = 1-(2-carboxyphenylamino)-1-deoxy-D-ribulose 5-phosphate [RHEA:21540]
  chorismate + L-glutamine = anthranilate + pyruvate + L-glutamate + H(+) [RHEA:21732]
Step 5 of 5: tryptophan synthase (EC 4.2.1.20). Genes: BCV69DRAFT_281820 (A0A316UBY4)
  (1S,2R)-1-C-(indol-3-yl)glycerol 3-phosphate + L-serine = D-glyceraldehyde 3-phosphate + L-tryptophan + H2O [RHEA:10532]
